EMBL GEMs Pseudomonas litoralis 2SM5: Tyrosine, Tryptophan, and Phenylalanine Metabolism
Organism: Pseudomonas litoralis 2SM5
20 reactions and 21 genes.
The model file names no subsystems; reactions are grouped by the subsystem or pathway that their identifiers have in BiGG, VMH, KEGG or MetaCyc, so a group may be only a fragment of its pathway.

1. 3-deoxy-D-arabino-heptulosonate 7-phosphate synthetase, EC 2.5.1.54
   D-Erythrose 4-phosphate + H2O + Phosphoenolpyruvate -> 2-Dehydro-3-deoxy-D-arabino-heptonate 7-phosphate + Phosphate  (cytosol)
   Genes: WP_090272472.1 or WP_090274704.1

2. 3-dehydroquinate synthase, EC 4.2.3.4
   2-Dehydro-3-deoxy-D-arabino-heptonate 7-phosphate -> 3-Dehydroquinate + Phosphate  (cytosol)
   Genes: WP_090274387.1

3. 3-dehydroquinate dehydratase, irreversible, EC 4.2.1.10
   3-Dehydroquinate -> 3-Dehydroshikimate + H2O  (cytosol)
   Genes: WP_090271920.1

4. Shikimate dehydrogenase, EC 1.1.1.282
   3-Dehydroshikimate + H+ + NADPH <-> NADP+ + Shikimate  (cytosol)
   Genes: WP_090275401.1

5. Shikimate kinase, EC 2.7.1.71
   ATP + Shikimate -> ADP + H+ + Shikimate 5-phosphate  (cytosol)
   Genes: WP_090274389.1

6. 3-phosphoshikimate 1-carboxyvinyltransferase, EC 2.5.1.19
   Phosphoenolpyruvate + Shikimate 5-phosphate <-> 5-O-(1-Carboxyvinyl)-3-phosphoshikimate + Phosphate  (cytosol)
   Genes: WP_090273271.1

7. Chorismate synthase, EC 4.2.3.5
   5-O-(1-Carboxyvinyl)-3-phosphoshikimate -> Chorismate + Phosphate  (cytosol)
   Genes: WP_090273084.1

8. Anthranilate synthase, EC 4.1.3.27
   Chorismate + L-Glutamine -> Anthranilate + L-Glutamate + H+ + Pyruvate  (cytosol)
   Genes: WP_090276029.1 or (WP_090274299.1 and WP_090274301.1)

9. Anthranilate phosphoribosyltransferase, EC 2.4.2.18
   Anthranilate + 5-Phospho-alpha-D-ribose 1-diphosphate -> Diphosphate + N-(5-Phospho-D-ribosyl)anthranilate  (cytosol)
   Genes: WP_090274297.1

10. Phosphoribosylanthranilate isomerase (irreversible), EC 5.3.1.24
   N-(5-Phospho-D-ribosyl)anthranilate -> 1-(2-Carboxyphenylamino)-1-deoxy-D-ribulose 5-phosphate  (cytosol)
   Genes: WP_090273070.1

11. Indole-3-glycerol-phosphate synthase, EC 4.1.1.48
   1-(2-Carboxyphenylamino)-1-deoxy-D-ribulose 5-phosphate + H+ -> C'-(3-Indolyl)-glycerol 3-phosphate + CO2 + H2O  (cytosol)
   Genes: WP_090274295.1

12. Tryptophan synthase (indoleglycerol phosphate), EC 4.2.1.20
   C'-(3-Indolyl)-glycerol 3-phosphate + L-Serine -> Glyceraldehyde 3-phosphate + H2O + L-Tryptophan  (cytosol)
   Genes: WP_090273068.1 and WP_090273069.1

13. Tryptophan synthase (indoleglycerol phosphate), EC 4.2.1.20
   C'-(3-Indolyl)-glycerol 3-phosphate -> Glyceraldehyde 3-phosphate + Indole  (cytosol)
   Genes: WP_090273068.1

14. Tryptophan synthase (indole), EC 4.2.1.20
   Indole + L-Serine -> H2O + L-Tryptophan  (cytosol)
   Genes: WP_090273069.1

15. Phenylalanine transaminase, EC 2.6.1.9
   2-Oxoglutarate + L-Phenylalanine <-> L-Glutamate + Phenylpyruvate  (cytosol)
   Genes: WP_090271602.1 or WP_090272561.1 or WP_090273272.1 or WP_090273565.1

16. Tyrosine transaminase, EC 2.6.1.1, 2.6.1.5, 2.6.1.57
   2-Oxoglutarate + L-Tyrosine <-> 3-(4-Hydroxyphenyl)pyruvate + L-Glutamate  (cytosol)
   Genes: WP_090271602.1 or WP_090272561.1 or WP_090273272.1

17. Indolepyruvate ferredoxin oxidoreductase (phenylpyvurate)
   CoA + Phenylpyruvate + Ferredoxin (oxidized form 4:2) <-> CO2 + H+ + Phenylacetyl-CoA + Ferredoxin (reduced form 4:2)  (cytosol)

18. Chorismate mutase, EC 5.4.99.5
   Chorismate -> Prephenate  (cytosol)
   Genes: WP_090273273.1

19. Prephenate dehydrogenase, EC 1.3.1.12
   NAD+ + Prephenate -> 3-(4-Hydroxyphenyl)pyruvate + CO2 + NADH  (cytosol)
   Genes: WP_090273271.1

20. Prephenate dehydratase, EC 4.2.1.91
   H+ + Prephenate -> CO2 + H2O + Phenylpyruvate  (cytosol)
   Genes: WP_090273273.1

Genes: WP_090274297.1, WP_090276029.1, WP_090274299.1, WP_090274301.1, WP_090273273.1, WP_090273084.1, WP_090272472.1, WP_090274704.1, WP_090274387.1, WP_090271920.1, WP_090274295.1, WP_090271602.1, WP_090272561.1, WP_090273272.1, WP_090273565.1, WP_090273271.1, WP_090273070.1, WP_090275401.1, WP_090274389.1, WP_090273068.1, WP_090273069.1